EMBL GEMs Porphyrobacter donghaensis CCH1 A1: Nucleotides and nucleic acids
Organism: Porphyrobacter donghaensis CCH1 A1
3 reactions and 4 genes.
The model file names no subsystems; reactions are grouped by the subsystem or pathway that their identifiers have in BiGG, VMH, KEGG or MetaCyc, so a group may be only a fragment of its pathway.

1. Phosphoribosylformylglycinamidine synthase, EC 6.3.5.3
   ATP + N2-Formyl-N1-(5-phospho-D-ribosyl)glycinamide + L-Glutamine + H2O => ADP + 2-(Formamido)-N1-(5-phospho-D-ribosyl)acetamidine + L-Glutamate + 2 H+ + Phosphate  (cytosol)
   Genes: WP_073975695.1 and WP_073975708.1 and WP_073977267.1

2. Phosphoribosylaminoimidazole synthetase, EC 6.3.3.1
   ATP + 2-(Formamido)-N1-(5-phospho-D-ribosyl)acetamidine => ADP + 5-amino-1-(5-phospho-D-ribosyl)imidazole + H+ + Phosphate  (cytosol)
   Genes: WP_073973222.1

3. Uricase, EC 1.7.3.3
   2 H2O + O2 + Urate => Allantoin + CO2 + Hydrogen peroxide  (cytosol)